A KEGG organism pathway
Organism: Lentilactobacillus buchneri subsp. silagei CD034 (Prokaryotes > Bacteria > Bacilli > Lentilactobacillus)
Genes are placed on KEGG's reference pathway by orthology. The organism may not use every step.

Reactions
* dTDP-glucose => dTDP-4-oxo-6-deoxy-D-glucose. dTDP-glucose <=> dTDP-4-oxo-6-deoxy-D-glucose + H2O (R06513, EC 4.2.1.46). Catalysed by dTDP-glucose 4,6-dehydratase: rfbB (LBUCD034_0679).
* UDP-N-acetyl-alpha-D-glucosamine <=> UDP-N-acetyl-D-mannosamine (R00420, EC 5.1.3.14). Catalysed by UDP-N-acetylglucosamine 2-epimerase (non-hydrolysing): wecB (LBUCD034_1709).
* D-Glucose 1-phosphate <=> UDP-glucose. UTP + D-Glucose 1-phosphate <=> Diphosphate + UDP-glucose (R00289, EC 2.7.7.9). Catalysed by UTP--glucose-1-phosphate uridylyltransferase: galU (LBUCD034_1461), galU (LBUCD034_p0019).
* N-Acetyl-alpha-D-glucosamine 1-phosphate => UDP-N-acetyl-alpha-D-glucosamine. UTP + N-Acetyl-alpha-D-glucosamine 1-phosphate <=> Diphosphate + UDP-N-acetyl-alpha-D-glucosamine (R00416, EC 2.7.7.23). Catalysed by bifunctional UDP-N-acetylglucosamine pyrophosphorylase / glucosamine-1-phosphate N-acetyltransferase: glmU (LBUCD034_1653).

The pathway described above: O-Antigen nucleotide sugar biosynthesis - Lentilactobacillus buchneri subsp. silagei CD034
KEGG pathway lbn00541
Class: Metabolism > Glycan biosynthesis and metabolism
